Protein export - Adhaeribacter swui
KEGG pathway aswu03060
Organism: Adhaeribacter swui (Prokaryotes > Bacteria > Bacteroidota > Adhaeribacter)
Genes are placed on KEGG's reference pathway by orthology. The organism may not use every step.
Class: Genetic Information Processing > Folding, sorting and degradation

Genes
secY (HUW51_03230): preprotein translocase subunit SecY [K03076]
secE (HUW51_03395): preprotein translocase subunit SecE [K03073]
secG (HUW51_21925): preprotein translocase subunit SecG [K03075]
secDF (HUW51_16605): protein translocase subunit SecDF [K12257]
yajC (HUW51_17240): preprotein translocase subunit YajC [K03210]
yidC (HUW51_21475): membrane protein insertase YidC [K03217]
secA (HUW51_03125): preprotein translocase subunit SecA [K03070; EC 7.4.2.8]
ffh (HUW51_16250): signal recognition particle protein [K03106; EC 3.6.5.4]
ffs (HUW51_16165): signal recognition particle sRNA small type [K01983]
ftsY (HUW51_04685): signal recognition particle-docking protein FtsY [K03110]
HUW51_02800: twin-arginine translocase TatA/TatE family subunit [K03116]
HUW51_02805: twin-arginine translocase TatA/TatE family subunit [K03116]
tatC (HUW51_07630): twin-arginine translocase subunit TatC [K03118]
lepB (HUW51_15895): signal peptidase I [K03100; EC 3.4.21.89]
lepB (HUW51_21510): signal peptidase I [K03100; EC 3.4.21.89]
HUW51_07965: lipoprotein signal peptidase [K03101; EC 3.4.23.36]
